UDP-N-acetyl-alpha-D-glucosamine biosynthesis in Secundilactobacillus similis DSM 23365 = JCM 2765

Class: Nucleotide-sugar biosynthesis. Proteins placed by automatic annotation (unreviewed entries).

Sub-pathway: UDP-N-acetyl-alpha-D-glucosamine from N-acetyl-alpha-D-glucosamine 1-phosphate
Step 1 of 1: UDP-N-acetylglucosamine diphosphorylase (EC 2.7.7.23); glucosamine-1-phosphate N-acetyltransferase (EC 2.3.1.157). Genes: glmU (FD14_GL001169, A0A0R2F091)
  N-acetyl-alpha-D-glucosamine 1-phosphate + UTP + H(+) = UDP-N-acetyl-alpha-D-glucosamine + diphosphate [RHEA:13509]
  alpha-D-glucosamine 1-phosphate + acetyl-CoA = N-acetyl-alpha-D-glucosamine 1-phosphate + CoA + H(+) [RHEA:13725]
